Organism: Sus scrofa

Inferred computationally, by protein orthology, from the curated human pathway; names of forms and residue numbers follow that pathway's proteins.

Steps, following the curated links (steps without a link are placed after those that make their inputs):

(1) PLK1 binds FOXM1
Inputs: phospho-FOXM1 {O-phospho-L-threonine at 611} + p-T210-PLK1
Outputs: p-T611-FOXM1:p-T210-PLK1
Location: nucleoplasm
Where:
  p-T210-PLK1: with O-phospho-L-threonine at 210
  p-T611-FOXM1:p-T210-PLK1 = complex of phospho-FOXM1 {O-phospho-L-threonine at 611}, p-T210-PLK1
Evidence (PubMed): 19160488
Follows, from another pathway: CCNA:CDK1/2 complexes and CCNB1:CDK1 complexes phosphorylate FOXM1; Cytosolic PLK1 translocates to the nucleus
Followed by: step 2

(2) PLK1 phosphorylates FOXM1
Inputs: 2 ATP + p-T611-FOXM1:p-T210-PLK1
Outputs: 2 ADP + p-T210-PLK1 + phospho-FOXM1 {O-phospho-L-threonine at 611, O-phospho-L-serine at 730, O-phospho-L-serine at 739}
Location: nucleoplasm
Catalysed by: p-T611-FOXM1:p-T210-PLK1, protein serine/threonine kinase activity (EC 2.7.11.-)
Evidence (PubMed): 19160488

(3) Inactivation of Myt1 kinase
Inputs: PKMYT1 + ATP
Outputs: ADP + p-PKMYT1
Location: nucleoplasm
Catalysed by: p-T210-PLK1, protein serine/threonine kinase activity (EC 2.7.11.-)
Where:
  p-PKMYT1: with phosphorylated residue
Evidence (PubMed): 15692562, 12738781
Follows, from another pathway: Cytosolic PLK1 translocates to the nucleus
Leads on, in another pathway, to: Dephosphorylation of cytoplasmic Cyclin B1/B2:phospho-Cdc2 (Thr 14, Tyr 15) complexes by CDC25B

(4) Inactivation of Wee1 kinase
Inputs: ATP + WEE1
Outputs: ADP + p-S53-WEE1
Location: nucleoplasm
Catalysed by: p-T210-PLK1, protein serine/threonine kinase activity (EC 2.7.11.-)
Where:
  p-S53-WEE1: with O-phospho-L-serine at 53
Evidence (PubMed): 8515817, 15070733, 15037762, 7681363
Follows, from another pathway: Cytosolic PLK1 translocates to the nucleus
Leads on, in another pathway, to: Dephosphorylation of nuclear Cyclin B1:phospho-Cdc2 (Thr 14, Tyr15) complexes by Cdc25 phosphatases

(5) Activation of Cdc25C
Inputs: CDC25C + ATP
Outputs: ADP + phospho-CDC25C {O-phospho-L-serine at 198}
Location: cytosol
Catalysed by: p-T210-PLK1, protein serine/threonine kinase activity (EC 2.7.11.-)
Evidence (PubMed): 11897663, 11408585, 8703070
Leads on, in another pathway, to: Translocation of Cdc25 to the nucleus; Translocation of active Cdc25C to the nucleus

Genes (5): CDC25C, FOXM1, PKMYT1, PLK1, WEE1

These steps make up the pathway: Polo-like kinase mediated events
Reactome R-SSC-156711; GO: regulation of cell cycle (GO:0051726)

Parent pathway: G2/M Transition

Evidence (PubMed): 15070733, 22391450, 23109430, 19160488, 15692562, 15654331